Heparan sulfate biosynthesis in Peromyscus maniculatus bairdii

Class: Glycan metabolism. Proteins placed by automatic annotation (unreviewed entries).

Member: [heparan sulfate]-glucosamine N-sulfotransferase (EC 2.8.2.8). Genes: Ndst1 (A0A6I9LV55)
  alpha-D-glucosaminyl-[heparan sulfate](n) + 3'-phosphoadenylyl sulfate = N-sulfo-alpha-D-glucosaminyl-[heparan sulfate](n) + adenosine 3',5'-bisphosphate + 2 H(+) [RHEA:21980]
Member: protein xylosyltransferase (EC 2.4.2.26). Genes: Xylt2 (A0A6I9L2Q4), ENSPEMG00000010054.2 (A0A8C8TDL4)
  L-seryl-[protein] + UDP-alpha-D-xylose = 3-O-(beta-D-xylosyl)-L-seryl-[protein] + UDP + H(+) [RHEA:50192]
Other members. Genes: Ndst4 (A0A6I9KZ95), Ndst2 (A0A6I9LUG0), Ndst3 (A0A6I9M7W9)
